One subsystem of Gut microbiome atlas model msp_2209, a genome-scale metabolic model of unclassified Succinatimonas (metagenomic species pangenome msp_2209): 4 reactions.
The model file names no subsystems; reactions are grouped by the subsystem or pathway that their identifiers have in BiGG, VMH, KEGG or MetaCyc, so a group may be only a fragment of its pathway.

reaction | equation | compartment | EC | gene rule | PMID
sn-Glycero-3-phosphocholine glycerophosphohydrolase | H2O + Glycerophosphocholine -> Glycerol-3-phosphate + Choline | cytosol | 3.1.4.2, 3.1.4.46 | - | -
CDPdiacylglycerol:sn-glycerol-3-phosphate 3-phosphatidyltransferase | Glycerol-3-phosphate + CDP-diacylglycerol -> CMP + Phosphatidylglycerophosphate | cytosol | 2.7.8.5 | - | -
Phosphatidylglycerophosphate phosphohydrolase | H2O + Phosphatidylglycerophosphate -> Phosphate + H+ + Phosphatidylglycerol | cytosol | 3.1.3.27 | - | -
sn-Glycero-3-phosphoethanolamine glycerophosphohydrolase | H2O + Glycerophosphoethanolamine -> Glycerol-3-phosphate + Aminoethanol | cytosol | 3.1.4.2, 3.1.4.46 | - | -

Subsystem: Glycerophospholipid metabolism